Organism: Elaeis guineensis. Proteins placed by automatic annotation (unreviewed entries).

Sub-pathway: trans-cinnamate from L-phenylalanine
Step 1 of 1: phenylalanine ammonia-lyase (EC 4.3.1.24); phenylalanine/tyrosine ammonia-lyase (EC 4.3.1.25). Genes: A0A0R6ICG2, A0A0R6ILN2, A0A0R6IQV4, LOC105033424 (A0A6I9QBM3)
  L-phenylalanine = (E)-cinnamate + NH4(+) [RHEA:21384]

Not placed at a step:
Other members. Genes: A0A0R6HKZ0, A0A0R6IIB2, LOC105035781 (A0A6I9QKD9), LOC105041875 (A0A6I9QYL6), LOC105055673 (A0A6I9S173)

Pathway: trans-cinnamate biosynthesis (phenylpropanoid metabolism) in Elaeis guineensis.
